RNA biosynthesis > DNA-dependent RNA polymerase (Pol) complexes > Pol I-V shared regulatory components > subunit 5
Marchantia polymorpha, MapMan bin assignment (PLAZA 5.0)

Identifier: 15.1.6.3
Parent bin: RNA biosynthesis > DNA-dependent RNA polymerase (Pol) complexes > Pol I-V shared regulatory components

Genes assigned to this bin (1):
- Mapoly0051s0089
